EMBL GEMs Tepidibacter formicigenes DSM 15518: Nucleotide Metabolism
Organism: Tepidibacter formicigenes DSM 15518
4 reactions and 4 genes.
The model file names no subsystems; reactions are grouped by the subsystem or pathway that their identifiers have in BiGG, VMH, KEGG or MetaCyc, so a group may be only a fragment of its pathway.

1. Adenylate kinase (Inorganic triphosphate) (ADK2), EC 2.7.4.3
   AMP + Inorganic triphosphate <=> ADP + Diphosphate  (cytosol)
   Genes: WP_072889638.1

2. CMP deaminase (CMPDAi), EC 3.5.4.12
   CMP + H+ + H2O => Ammonium + UMP  (cytosol)
   Genes: WP_072887907.1

3. CTP synthase  NH3 (CTPS1), EC 6.3.4.2
   ATP + Ammonium + UTP => ADP + CTP + 2 H+ + Phosphate  (cytosol)
   Genes: WP_072890356.1

4. 5-Methylcytosine aminohydrolase (MCSNAH), EC 3.5.4.1
   H+ + H2O + 5-Methylcytosine <=> Ammonium + Thymine  (cytosol)
   Genes: WP_084605657.1